Organism: Propionispora vibrioides. Proteins placed by automatic annotation (unreviewed entries).

Member: glycine hydroxymethyltransferase (EC 2.1.2.1). Genes: glyA (SAMN04490178_10286, A0A1H8PVE0)
  (6R)-5,10-methylene-5,6,7,8-tetrahydrofolate + glycine + H2O = (6S)-5,6,7,8-tetrahydrofolate + L-serine [RHEA:15481]
Member: methylenetetrahydrofolate reductase (NADH) (EC 1.5.1.54); methylenetetrahydrofolate reductase [NAD(P)H] (EC 1.5.1.20). Genes: SAMN04490178_14217 (A0A1H8Y4K7)
  (6S)-5-methyl-5,6,7,8-tetrahydrofolate + NAD(+) = (6R)-5,10-methylene-5,6,7,8-tetrahydrofolate + NADH + H(+) [RHEA:19821]
Member: formate--tetrahydrofolate ligase (EC 6.3.4.3). Genes: fhs (SAMN04490178_14317, A0A1H8Y548)
  (6S)-5,6,7,8-tetrahydrofolate + formate + ATP = (6R)-10-formyltetrahydrofolate + ADP + phosphate [RHEA:20221]
Member: methylenetetrahydrofolate dehydrogenase (NADP(+)) (EC 1.5.1.5); methenyltetrahydrofolate cyclohydrolase (EC 3.5.4.9). Genes: folD (SAMN04490178_14318, A0A1H8Y5H4)
  (6R)-5,10-methylene-5,6,7,8-tetrahydrofolate + NADP(+) = (6R)-5,10-methenyltetrahydrofolate + NADPH [RHEA:22812]
  (6R)-5,10-methenyltetrahydrofolate + H2O = (6R)-10-formyltetrahydrofolate + H(+) [RHEA:23700]
Other members. Genes: SAMN04490178_13414 (A0A1H8XYD3)

Pathway: tetrahydrofolate interconversion (one-carbon metabolism) in Propionispora vibrioides.
